Organism: Zea mays
Source: MapMan bin assignment (PLAZA 5.0)

Proton-translocating pyrophosphatase (7):
- LOC100280334 (vacuolar-type H+-pyrophosphatase5)
- LOC100286099 (pyrophosphate-energized vacuolar membrane proton pump)
- LOC100382506 (vacuolar proton pump-like protein)
- LOC101027208 (Pyrophosphate-energized vacuolar membrane proton pump 1)
- LOC103635138 (pyrophosphate-energized vacuolar membrane proton pump)
- LOC103654862 (pyrophosphate-energized vacuolar membrane proton pump)
- LOC542328 (vacuolar proton pump homolog 1)

Proton-translocating pyrophosphatase (2):
- LOC103650470 (pyrophosphate-energized membrane proton pump 3)
- LOC100126542 (H+-translocating pyrophosphatase)

MapMan bin: Solute transport > primary active transport > VHP PPase family
Identifier: 24.1.4
Parent bin: Solute transport > primary active transport
Child terms with annotated genes: Solute transport > primary active transport > VHP PPase family > proton-translocating pyrophosphatase (VHP1) (7); Solute transport > primary active transport > VHP PPase family > proton-translocating pyrophosphatase (VHP2) (2)
